Target: Ticrr
Organism: Rattus norvegicus (translated from human by orthology)
Identifier: D3ZFP6

Regulation collected from pathway and interaction resources:
- Cdk2 acts on Ticrr [PhosphoSite, REACH, iPTMnet; PMID 21646402, 21700459, 25737283, 25087188]
- Chek1 (Serine/threonine-protein kinase Chk1) inhibits Ticrr [HPRD, PhosphoSite, SIGNOR, iPTMnet; PMID 25557548]
- Myc (Myc proto-oncogene protein) activates Ticrr [SPIKE; PMID 17093053]
- E2f4 regulates transcription of Ticrr [ENCODE-proximal, HTRIdb, PAZAR, ReMap, DoRothEA confidence B; PMID 17531812]
- Fos (Protein c-Fos) regulates transcription of Ticrr [ENCODE-proximal, JASPAR, PAZAR, DoRothEA confidence C; PMID 20139302]
- Binding partners, no direction known: Topbp1 [HINT, Lit-BM-17; PMID 21700459, 23696651, 30295604]